One subsystem of EMBL GEMs Alkalispirochaeta americana ASpG1, a genome-scale metabolic model of Alkalispirochaeta americana ASpG1: 3 reactions and 2 genes.
The model file names no subsystems; reactions are grouped by the subsystem or pathway that their identifiers have in BiGG, VMH, KEGG or MetaCyc, so a group may be only a fragment of its pathway.

reaction | equation | compartment | EC | gene rule | PMID
Glutamine synthetase | ATP + L-Glutamate + Ammonium → ADP + L-Glutamine + H+ + Phosphate | cytosol | 6.3.1.2 | WP_094336535.1 | -
Glutamate dehydrogenase  NAD | L-Glutamate + H2O + NAD+ → 2-Oxoglutarate + H+ + NADH + Ammonium | cytosol | 1.4.1.4 | WP_076488390.1 | -
Glutamate dehydrogenase (NADP) | L-Glutamate + H2O + NADP+ ⇌ 2-Oxoglutarate + H+ + NADPH + Ammonium | cytosol | 1.4.1.4 | WP_076488390.1 | -

Genes: WP_094336535.1, WP_076488390.1

Subsystem: Glutamate metabolism